Morganella morganii MMAS2018
============================

Carbohydrate-active enzymes of this genome, by CAZy family (locus or protein name [GenBank protein]).
Taxonomy ID: 582
Lineage: cellular organisms; Bacteria; Pseudomonadati; Pseudomonadota; Gammaproteobacteria; Enterobacterales; Morganellaceae; Morganella
Glycoside Hydrolases (GH) in 21 proteins; GlycosylTransferases (GT) in 34 proteins; Carbohydrate Esterases (CE) in 3 proteins; Auxiliary Activitys (AA) in 1 proteins; Carbohydrate-Binding Modules (CBM) in 3 proteins

GH2 (1): LLY23_06035 (EbgA) [UEH05056.1]
GH3 (2): LLY23_07405 (NagZ) [UEH05309.1]; LLY23_17730 [UEH03623.1]
GH23 (4): LLY23_08725 [UEH05560.1]; LLY23_13020 (MltF) [UEH02753.1]; LLY23_15320 (MltC) [UEH03171.1]; LLY23_17475 (SltY) [UEH03576.1]
GH23+CBM50+CBM50 (1): LLY23_15630 (MltD) [UEH03229.1]
GH24 (7): LLY23_07015 [UEH05234.1]; LLY23_04835 [UEH04840.1]; LLY23_07925 [UEH05407.1]; LLY23_12020 [UEH02565.1]; LLY23_06530 [UEH05140.1]; LLY23_07650 [UEH05838.1]; LLY23_10755 [UEH02326.1]
GH73 (1): LLY23_12480 (FlgJ) [UEH02651.1]
GH102 (1): LLY23_17035 (MltA) [UEH03495.1]
GH103 (1): LLY23_10490 [UEH02275.1]
GHnc (3): LLY23_10940 [UEH02360.1]; LLY23_02680 [UEH04434.1]; LLY23_07370 (MltG) [UEH05302.1]
GT2 (7): LLY23_19010 [UEH03850.1]; LLY23_18905 [UEH03830.1]; LLY23_12295 [UEH02615.1]; LLY23_08585 [UEH05532.1]; LLY23_19030 [UEH03853.1]; LLY23_08790 (ArnC) [UEH05572.1]; LLY23_11410 [UEH02449.1]
GT4 (4): LLY23_18885 [UEH03827.1]; LLY23_11845 [UEH02533.1]; LLY23_18990 [UEH03846.1]; LLY23_18995 [UEH03847.1]
GT9 (4): LLY23_18980 (RfaC) [UEH03844.1]; LLY23_18975 (RfaF) [UEH03843.1]; LLY23_11720 [UEH02510.1]; LLY23_19000 (RfaQ) [UEH03848.1]
GT19 (1): LLY23_16870 (LpxB) [UEH03463.1]
GT25 (1): LLY23_03675 (fragment) [UEH05803.1]
GT26 (1): LLY23_01310 (RffM) [UEH04185.1]
GT28 (1): LLY23_05590 (MurG) [UEH04977.1]
GT30 (1): LLY23_19005 (WaaA) [UEH03849.1]
GT32 (1): LLY23_06680 [UEH05170.1]
GT51 (5): LLY23_12880 (PbpC) [UEH02726.1]; LLY23_03630 (MtgA) [UEH04616.1]; LLY23_03770 (PbpC) [UEH04641.1]; LLY23_00375 (MrcA) [UEH04017.1]; LLY23_15915 (MrcB) [UEH03281.1]
GT56 (1): LLY23_01300 [UEH04183.1]
GT83 (2): LLY23_08820 (ArnT) [UEH05577.1]; LLY23_08805 (ArnT) [UEH05575.1]
GT101 (1): LLY23_19135 (fragment) [UEH03873.1]
GT119 (2): LLY23_14760 (MrdB) [UEH03075.1]; LLY23_05585 (FtsW) [UEH04976.1]
GT120 (1): LLY23_01305 (WzyE) [UEH04184.1]
GT121 (1): LLY23_19025 (fragment) [UEH05924.1]
CE9 (2): LLY23_14595 (NagA) [UEH03049.1]; LLY23_05145 (NagA) [UEH04892.1]
CE11 (1): LLY23_05620 (LpxC) [UEH04983.1]
AA10 (1): LLY23_00165 [UEH03983.1]
CBM50 (2): LLY23_16710 (NlpD) [UEH03437.1]; LLY23_10870 (MepM) [UEH05867.1]